3-deoxy-D-manno-octulosonate biosynthesis in Neisseria musculi

Class: Carbohydrate biosynthesis. Proteins placed by automatic annotation (unreviewed entries).

Sub-pathway: 3-deoxy-D-manno-octulosonate from D-ribulose 5-phosphate
Step 2 of 3: 3-deoxy-8-phosphooctulonate synthase (EC 2.5.1.55). Genes: kdsA (H7A79_2523, A0A7H1M816)
  D-arabinose 5-phosphate + phosphoenolpyruvate + H2O = 3-deoxy-alpha-D-manno-2-octulosonate-8-phosphate + phosphate [RHEA:14053]
